Organism: Bradyrhizobium valentinum. Proteins placed by automatic annotation (unreviewed entries).

Other members. Genes: efp (CP49_06925, A0A0R3KFP9)

Pathway: polypeptide chain elongation (protein biosynthesis) in Bradyrhizobium valentinum.
